Pyridoxal 5'-phosphate biosynthesis in Mucor lusitanicus CBS 277.49

Class: Cofactor biosynthesis. Proteins placed by automatic annotation (unreviewed entries).

Member: pyridoxal 5'-phosphate synthase (glutamine hydrolyzing) (EC 4.3.3.6). Genes: MUCCIDRAFT_155088 (A0A168QD42)
  aldehydo-D-ribose 5-phosphate + D-glyceraldehyde 3-phosphate + L-glutamine = pyridoxal 5'-phosphate + L-glutamate + phosphate + 3 H2O + H(+) [RHEA:31507]
